# EGFR tyrosine kinase inhibitor resistance - Macaca fascicularis (crab-eating macaque)
KEGG pathway mcf01521
Organism: Macaca fascicularis (crab-eating macaque) (Eukaryotes > Animals > Mammals > Primates)
Genes are placed on KEGG's reference pathway by orthology. The organism may not use every step.
Class: Human Diseases > Drug resistance: antineoplastic

EGFR is a tyrosine kinase that participates in the regulation of cellular homeostasis. EGFR also serves as a stimulus for cancer growth. EGFR gene mutations and protein overexpression, both of which activate down- stream pathways, are associated with cancers, especially lung cancer. Several tyrosine kinase inhibitor (TKI) therapies against EGFR are currently administered and are initially effective in cancer patients who have EGFR mutations or aberrant activation of EGFR. However, the development of TKI resistance is common and results in the recurrence of tumors. Studies over the last decade have identified mechanisms that drive resistance to EGFR TKI treatment. Most outstanding mechanisms are: the secondary EGFR mutation (T790M), activation of alternative pathways (c-Met, HGF, AXL), aberrance of the downstream pathways (K-RAS mutations, loss of PTEN), impairment of the EGFR-TKIs-mediated apoptosis pathway (BCL2-like 11/BIM deletion polymorphism), histologic transformation, etc.

[Interactions and regulation (reference wiring, genes placed by orthology)]
- EGF activates EGFR, the complex of ERBB2 + EGFR and the complex of EGFR + ERBB3.
- The complex of ERBB2 + EGFR activates JAK1/JAK2, SRC, GAB1, PLCG1/PLCG2 and SHC1 group (SHC1, SHC2, SHC3, SHC4).
- SRC activates STAT3 by phosphorylation.
- JAK1/JAK2 activates STAT3 by phosphorylation.
- STAT3 binds STAT3.
- GAB1 activates PIK3CA group (PIK3CA, PIK3CB, PIK3CD, PIK3R1, PIK3R2, PIK3R3).
- PIK3CA group activates Phosphatidylinositol-3,4,5-trisphosphate.
- Phosphatidylinositol-3,4,5-trisphosphate activates AKT2/AKT1/AKT3.
- AKT2/AKT1/AKT3 activates MTOR by phosphorylation.
- AKT2/AKT1/AKT3 inhibits BAD, GSK3B and FOXO3 by phosphorylation.
- FOXO3 induces expression of BCL2L11.
- MTOR activates RPS6KB1/RPS6KB2 by phosphorylation.
- MTOR inhibits EIF4EBP1 by phosphorylation.
- RPS6KB1/RPS6KB2 activates RPS6/102129682 [RP-S6e]/123574044 [RP-S6e].
- EIF4EBP1 inhibits EIF4E/EIF4E2/EIF4E1B.
- SHC1 group activates GRB2.
- GRB2 activates SOS1/SOS2.
- SOS1/SOS2 activates HRAS/KRAS/NRAS.
- HRAS/KRAS/NRAS activates BRAF/RAF1/ARAF.
- BRAF/RAF1/ARAF activates MAP2K1/MAP2K2 by phosphorylation.
- MAP2K1/MAP2K2 activates MAPK3/MAPK1 by phosphorylation.
- MAPK3/MAPK1 inhibits BCL2L11 by phosphorylation.
- BCL2L11 activates BAX.
- BCL2L11 inhibits BCL2L1 and BCL2.
- BCL2L1 inhibits BAX.
- BCL2 inhibits BAX.
- PLCG1/PLCG2 activates Diacylglycerol.
- Diacylglycerol activates PRKCA/PRKCB/PRKCG.
- PRKCA/PRKCB/PRKCG indirectly activates BRAF/RAF1/ARAF.
- EGFR activates JAK1/JAK2, SRC, GAB1, PLCG1/PLCG2 and SHC1 group.
- The complex of EGFR + ERBB3 activates JAK1/JAK2, SRC, GAB1, PLCG1/PLCG2 and SHC1 group.
- TGFA activates EGFR, the complex of ERBB2 + EGFR and the complex of EGFR + ERBB3.
- Gefitinib (JP19/USAN/INN) inhibits EGFR (this link is lost in the disease state).
- Erlotinib (INN) inhibits EGFR (this link is lost in the disease state).
- NRG1/NRG2 activates the complex of EGFR + ERBB3 and the complex of ERBB3 + ERBB2.
- The complex of ERBB3 + ERBB2 activates JAK1/JAK2, SRC, GAB1, PLCG1/PLCG2 and SHC1 group.
- PTEN inhibits Phosphatidylinositol-3,4,5-trisphosphate (this link is lost in the disease state).
- HGF activates the complex of MET + ERBB3 and MET.
- MET activates ERBB3 by phosphorylation.
- MET activates JAK1/JAK2, SRC, GAB1, PLCG1/PLCG2 and SHC1 group.
- The complex of MET + ERBB3 activates JAK1/JAK2, SRC, GAB1, PLCG1/PLCG2 and SHC1 group.
- IGF1 activates IGF1R.
- IGF1R activates JAK1/JAK2, SRC, GAB1, PLCG1/PLCG2 and SHC1 group.
- VEGFA activates KDR.
- KDR activates JAK1/JAK2, SRC, GAB1, PLCG1/PLCG2 and SHC1 group.
- PDGFA group (PDGFA, PDGFB, PDGFD, PDGFC) activates PDGFRA/PDGFRB.
- PDGFRA/PDGFRB activates JAK1/JAK2, SRC, GAB1, PLCG1/PLCG2 and SHC1 group.
- NF1 inhibits HRAS/KRAS/NRAS (this link is lost in the disease state).
- FGF2 activates FGFR2/FGFR3.
- FGFR2/FGFR3 activates JAK1/JAK2, SRC, GAB1, PLCG1/PLCG2 and SHC1 group.
- GAS6 activates AXL.
- AXL activates JAK1/JAK2, SRC, GAB1, PLCG1/PLCG2 and SHC1 group.
- IL6 activates IL6R.
- IL6R activates JAK1/JAK2, SRC, GAB1, PLCG1/PLCG2 and SHC1 group.

[Genes]
- PIK3CA (102122725): phosphatidylinositol 4,5-bisphosphate 3-kinase catalytic subunit alpha isoform isoform X1 [K00922; EC 2.7.1.153]
- PIK3CB (102142026): phosphatidylinositol 4,5-bisphosphate 3-kinase catalytic subunit beta isoform [K00922; EC 2.7.1.153]
- PIK3CD (102143464): phosphatidylinositol 4,5-bisphosphate 3-kinase catalytic subunit delta isoform isoform X1 [K00922; EC 2.7.1.153]
- PTEN (101867036): phosphatidylinositol 3,4,5-trisphosphate 3-phosphatase and dual-specificity protein phosphatase PTEN [K01110; EC 3.1.3.16, 3.1.3.48, 3.1.3.67]
- PLCG1 (102138726): 1-phosphatidylinositol 4,5-bisphosphate phosphodiesterase gamma-1 isoform X1 [K01116; EC 3.1.4.11]
- BAD (102121921): bcl2-associated agonist of cell death [K02158]
- BAX (102132255): apoptosis regulator BAX isoform X7 [K02159]
- BCL2 (102138212): apoptosis regulator Bcl-2 [K02161]
- PIK3R1 (101866246): phosphatidylinositol 3-kinase regulatory subunit alpha isoform X2 [K02649]
- PIK3R2 (102124804): phosphatidylinositol 3-kinase regulatory subunit beta [K02649]
- PIK3R3 (102137291): phosphatidylinositol 3-kinase regulatory subunit gamma isoform X1 [K02649]
- PRKCA (102135875): protein kinase C alpha type isoform X2 [K02677; EC 2.7.11.13]
- HRAS (102118744): GTPase HRas [K02833]
- RPS6 (101867274): small ribosomal subunit protein eS6 isoform X1 [K02991]
- 102129682: LOW QUALITY PROTEIN: small ribosomal subunit protein eS6 [K02991]
- 123574044: 40S ribosomal protein S6-like [K02991]
- GSK3B (102133756): glycogen synthase kinase-3 beta isoform X1 [K03083; EC 2.7.11.26]
- SOS1 (102135079): son of sevenless homolog 1 isoform X1 [K03099]
- SOS2 (102138313): son of sevenless homolog 2 isoform X1 [K03099]
- EIF4E (101867078): eukaryotic translation initiation factor 4E isoform X2 [K03259]
- EIF4E2 (102142223): eukaryotic translation initiation factor 4E type 2 isoform X1 [K03259]
- EIF4E1B (102145554): eukaryotic translation initiation factor 4E type 1B isoform X1 [K03259]
- EGF (102123415): pro-epidermal growth factor isoform X1 [K04357]
- PDGFA (102126620): platelet-derived growth factor subunit A isoform X1 [K04359]
- EGFR (102138724): epidermal growth factor receptor isoform X1 [K04361; EC 2.7.10.1]
- PDGFRA (102138392): platelet-derived growth factor receptor alpha [K04363; EC 2.7.10.1]
- GRB2 (102118276): growth factor receptor-bound protein 2 isoform X1 [K04364]
- BRAF (101866436): serine/threonine-protein kinase B-raf isoform X1 [K04365; EC 2.7.11.1]
- RAF1 (102125312): RAF proto-oncogene serine/threonine-protein kinase isoform X1 [K04366; EC 2.7.11.1]
- MAP2K1 (102141214): dual specificity mitogen-activated protein kinase kinase 1 isoform X1 [K04368; EC 2.7.12.2]
- MAP2K2 (102140855): dual specificity mitogen-activated protein kinase kinase 2 isoform X1 [K04369; EC 2.7.12.2]
- MAPK3 (102116996): mitogen-activated protein kinase 3 isoform X1 [K04371; EC 2.7.11.24]
- MAPK1 (102145011): mitogen-activated protein kinase 1 [K04371; EC 2.7.11.24]
- JAK2 (102119008): tyrosine-protein kinase JAK2 isoform X1 [K04447; EC 2.7.10.2]
- AKT2 (102132744): RAC-beta serine/threonine-protein kinase isoform X1 [K04456; EC 2.7.11.1]
- AKT1 (102142406): RAC-alpha serine/threonine-protein kinase [K04456; EC 2.7.11.1]
- AKT3 (102144461): RAC-gamma serine/threonine-protein kinase isoform X4 [K04456; EC 2.7.11.1]
- BCL2L1 (102140222): bcl-2-like protein 1 isoform X1 [K04570]
- RPS6KB1 (101925564): ribosomal protein S6 kinase beta-1 isoform X2 [K04688; EC 2.7.11.1]
- RPS6KB2 (102134845): ribosomal protein S6 kinase beta-2 isoform X1 [K04688; EC 2.7.11.1]
- STAT3 (102118402): signal transducer and activator of transcription 3 isoform X1 [K04692]
- IL6R (102116430): interleukin 6 receptor [K05055]
- IL6R (102117292): LOW QUALITY PROTEIN: interleukin-6 receptor subunit alpha [K05055]
- ERBB2 (102146608): receptor tyrosine-protein kinase ErbB-2 isoform X1 [K05083; EC 2.7.10.1]
- ERBB3 (102115998): receptor tyrosine-protein kinase ErbB-3 isoform X2 [K05084; EC 2.7.10.1]
- IGF1R (102130142): insulin-like growth factor 1 receptor isoform X1 [K05087; EC 2.7.10.1]
- PDGFRB (101867161): platelet-derived growth factor receptor beta isoform X2 [K05089; EC 2.7.10.1]
- FGFR2 (102143086): fibroblast growth factor receptor 2 isoform X3 [K05093; EC 2.7.10.1]
- FGFR3 (102128947): fibroblast growth factor receptor 3 isoform X1 [K05094; EC 2.7.10.1]
- KDR (102136227): vascular endothelial growth factor receptor 2 [K05098; EC 2.7.10.1]
- MET (102123512): hepatocyte growth factor receptor isoform X1 [K05099; EC 2.7.10.1]
- AXL (102126361): tyrosine-protein kinase receptor UFO isoform X1 [K05115; EC 2.7.10.1]
- IL6 (102138971): interleukin-6 precursor [K05405]
- VEGFA (102140241): vascular endothelial growth factor A, long form isoform X1 [K05448]
- PDGFD (101925936): platelet-derived growth factor D isoform X1 [K05450]
- PDGFC (102132043): platelet-derived growth factor C isoform X1 [K05450]
- NRG1 (102145460): pro-neuregulin-1, membrane-bound isoform isoform X5 [K05455]
- NRG2 (102115529): pro-neuregulin-2, membrane-bound isoform isoform X1 [K05456]
- IGF1 (102128018): insulin-like growth factor 1 isoform X3 [K05459]
- HGF (102133907): hepatocyte growth factor isoform X2 [K05460]
- GAS6 (102133887): growth arrest-specific protein 6 isoform X1 [K05464]
- SRC (102116225): proto-oncogene tyrosine-protein kinase Src isoform X1 [K05704; EC 2.7.10.2]
- PLCG2 (102117471): 1-phosphatidylinositol 4,5-bisphosphate phosphodiesterase gamma-2 isoform X1 [K05859; EC 3.1.4.11]
- SHC1 (102142777): SHC-transforming protein 1 isoform X1 [K06279]
- MTOR (102128371): serine/threonine-protein kinase mTOR isoform X1 [K07203; EC 2.7.11.1]
- EIF4EBP1 (102132583): eukaryotic translation initiation factor 4E-binding protein 1 [K07205]
- KRAS (102131483): GTPase KRas isoform X1 [K07827]
- NRAS (102137913): GTPase NRas [K07828]
- NF1 (101867475): neurofibromin isoform X1 [K08052]
- TGFA (102145541): protransforming growth factor alpha isoform X2 [K08774]
- ARAF (101925249): serine/threonine-protein kinase A-Raf isoform X2 [K08845; EC 2.7.11.1]
- FOXO3 (101925779): forkhead box protein O3 isoform X1 [K09408]
- GAB1 (101865745): GRB2-associated-binding protein 1 isoform X3 [K09593]
- JAK1 (102123983): tyrosine-protein kinase JAK1 isoform X1 [K11217; EC 2.7.10.2]
- BCL2L11 (102135074): bcl-2-like protein 11 isoform X4 [K16341]
- PDGFB (102125183): platelet-derived growth factor subunit B isoform X2 [K17386]
- SHC2 (102125325): SHC-transforming protein 2 isoform X1 [K17447]
- SHC3 (102130150): SHC-transforming protein 3 isoform X1 [K17448]
- SHC4 (102130383): SHC-transforming protein 4 isoform X1 [K17449]
- FGF2 (102133679): fibroblast growth factor 2 [K18497]
- PRKCB (102116992): protein kinase C beta type isoform X1 [K19662; EC 2.7.11.13]
- PRKCG (101865773): protein kinase C gamma type [K19663; EC 2.7.11.13]

[Related pathways]
- MAPK signaling pathway; ErbB signaling pathway; mTOR signaling pathway; PI3K-Akt signaling pathway; Apoptosis; JAK-STAT signaling pathway; Pancreatic cancer; Glioma; Non-small cell lung cancer

[References]
- Huang L and Fu L. Mechanisms of resistance to EGFR tyrosine kinase inhibitors. Acta Pharm Sin B 5:390-401 (2015) doi:10.1016/j.apsb.2015.07.001
- Hrustanovic G et al. Mechanisms of resistance to EGFR targeted therapies. Cancer Biol Ther 14:304-14 (2013) doi:10.4161/cbt.23627
- Lin Y et al. EGFR-TKI resistance in NSCLC patients: mechanisms and strategies. Am J Cancer Res 4:411-35 (2014)
- Nguyen KS et al. Acquired resistance to epidermal growth factor receptor tyrosine kinase inhibitors in non-small-cell lung cancers dependent on the epidermal growth factor receptor pathway. Clin Lung Cancer 10:281-9 (2009) doi:10.3816/CLC.2009.n.039
- Engelman JA and Janne PA. Mechanisms of acquired resistance to epidermal growth factor receptor tyrosine kinase inhibitors in non-small cell lung cancer. Clin Cancer Res 14:2895-9 (2008) doi:10.1158/1078-0432.CCR-07-2248
- Ohashi K et al. Epidermal growth factor receptor tyrosine kinase inhibitor-resistant disease. J Clin Oncol 31:1070-80 (2013) doi:10.1200/JCO.2012.43.3912
- Carrera S et al. Epidermal growth factor receptor tyrosine-kinase inhibitor treatment resistance in non-small cell lung cancer: biological basis and therapeutic strategies. Clin Transl Oncol 16:339-50 (2014) doi:10.1007/s12094-013-1143-9
- Lin L and Bivona TG. Mechanisms of Resistance to Epidermal Growth Factor Receptor Inhibitors and Novel Therapeutic Strategies to Overcome Resistance in NSCLC Patients. Chemother Res Pract 2012:817297 (2012) doi:10.1155/2012/817297
- Song X. Targeting PI3K/AKT/mTOR pathway and mutant EGFR to overcome resistance to tyrosine kinase inhibitors in mutant EGFR-mediated lung cancer Onco Reviews 1:13-19 (2013) doi:10.14259/or.v1i1.81
- Chong CR and Janne PA. The quest to overcome resistance to EGFR-targeted therapies in cancer. Nat Med 19:1389-400 (2013) doi:10.1038/nm.3388
- Wheeler DL et al. Understanding resistance to EGFR inhibitors-impact on future treatment strategies. Nat Rev Clin Oncol 7:493-507 (2010) doi:10.1038/nrclinonc.2010.97
- Gonzalez de Castro D et al. Personalized cancer medicine: molecular diagnostics, predictive biomarkers, and drug resistance. Clin Pharmacol Ther 93:252-9 (2013) doi:10.1038/clpt.2012.237
- Pao W and Chmielecki J. Rational, biologically based treatment of EGFR-mutant non-small-cell lung cancer. Nat Rev Cancer 10:760-74 (2010) doi:10.1038/nrc2947
- Takezawa K et al. HER2 amplification: a potential mechanism of acquired resistance to EGFR inhibition in EGFR-mutant lung cancers that lack the second-site EGFRT790M mutation. Cancer Discov 2:922-33 (2012) doi:10.1158/2159-8290.CD-12-0108
- Zhou BB et al. Targeting ADAM-mediated ligand cleavage to inhibit HER3 and EGFR pathways in non-small cell lung cancer. Cancer Cell 10:39-50 (2006) doi:10.1016/j.ccr.2006.05.024
- Logue JS and Morrison DK. Complexity in the signaling network: insights from the use of targeted inhibitors in cancer therapy. Genes Dev 26:641-50 (2012) doi:10.1101/gad.186965.112
- Costa C et al. The impact of EGFR T790M mutations and BIM mRNA expression on outcome in patients with EGFR-mutant NSCLC treated with erlotinib or chemotherapy in the randomized phase III EURTAC trial. Clin Cancer Res 20:2001-10 (2014) doi:10.1158/1078-0432.CCR-13-2233
- Blakely CM and Bivona TG. Resiliency of lung cancers to EGFR inhibitor treatment unveiled, offering opportunities to divide and conquer EGFR inhibitor resistance. Cancer Discov 2:872-5 (2012) doi:10.1158/2159-8290.CD-12-0387
- Wu X et al. AXL kinase as a novel target for cancer therapy. Oncotarget 5:9546-63 (2014) doi:10.18632/oncotarget.2542
- Arteaga CL. HER3 and mutant EGFR meet MET. Nat Med 13:675-7 (2007) doi:10.1038/nm0607-675
